Organism: Gemmatimonas phototrophica. Proteins placed by automatic annotation (unreviewed entries).

Sub-pathway: L-tryptophan from chorismate
Step 2 of 5: anthranilate phosphoribosyltransferase (EC 2.4.2.18). Genes: trpD (GEMMAAP_09340, A0A143BNU9)
  N-(5-phospho-beta-D-ribosyl)anthranilate + diphosphate = 5-phospho-alpha-D-ribose 1-diphosphate + anthranilate [RHEA:11768]
Step 3 of 5: phosphoribosylanthranilate isomerase (EC 5.3.1.24). Genes: trpF (GEMMAAP_09325, A0A143BK66), trpF (GEMMAAP_16100, A0A143BN96)
  N-(5-phospho-beta-D-ribosyl)anthranilate = 1-(2-carboxyphenylamino)-1-deoxy-D-ribulose 5-phosphate [RHEA:21540]
Step 4 of 5: indole-3-glycerol-phosphate synthase (EC 4.1.1.48). Genes: GEMMAAP_09330 (A0A143BQ85)
  1-(2-carboxyphenylamino)-1-deoxy-D-ribulose 5-phosphate + H(+) = (1S,2R)-1-C-(indol-3-yl)glycerol 3-phosphate + CO2 + H2O [RHEA:23476]
Step 5 of 5: tryptophan synthase (EC 4.2.1.20). Genes: trpA (GEMMAAP_09305, A0A143BKA6), trpB (GEMMAAP_09320, A0A143BKL5)
  (1S,2R)-1-C-(indol-3-yl)glycerol 3-phosphate + L-serine = D-glyceraldehyde 3-phosphate + L-tryptophan + H2O [RHEA:10532]

Pathway: L-tryptophan biosynthesis (amino-acid biosynthesis) in Gemmatimonas phototrophica.
